Pathway: Glycolysis / Gluconeogenesis - Acetobacter pasteurianus IFO 3283-07
KEGG pathway apu00010
Organism: Acetobacter pasteurianus IFO 3283-07 (Prokaryotes > Bacteria > Alphaproteobacteria > Acetobacter)
The steps and any description are KEGG's general ones. This genome's genes are matched to them by orthology.
Class: Metabolism > Carbohydrate metabolism

Glycolysis is the process of converting glucose into pyruvate and generating small amounts of ATP (energy) and NADH (reducing power). It is a central pathway that produces important precursor metabolites: six-carbon compounds of glucose-6P and fructose-6P and three-carbon compounds of glycerone-P, glyceraldehyde-3P, glycerate-3P, phosphoenolpyruvate, and pyruvate. Acetyl-CoA, another important precursor metabolite, is produced by oxidative decarboxylation of pyruvate. When the enzyme genes of this pathway are examined in completely sequenced genomes, the reaction steps of three-carbon compounds from glycerone-P to pyruvate form a conserved core module, which is found in almost all organisms and which sometimes contains operon structures in bacterial genomes. Gluconeogenesis is a synthesis pathway of glucose from noncarbohydrate precursors. It is essentially a reversal of glycolysis with minor variations of alternative paths.

## Glycolysis, core module involving three-carbon compounds (module M00002, complete in this genome)
1. Glycerone phosphate <=> D-Glyceraldehyde 3-phosphate. D-Glyceraldehyde 3-phosphate <=> Glycerone phosphate (R01015, EC 5.3.1.1). Catalysed by triosephosphate isomerase (TIM): APA07_12250.
2. D-Glyceraldehyde 3-phosphate <=> 3-Phospho-D-glyceroyl phosphate. D-Glyceraldehyde 3-phosphate + Orthophosphate + NAD+ <=> 3-Phospho-D-glyceroyl phosphate + NADH + H+ (R01061, EC 1.2.1.12). Catalysed by glyceraldehyde 3-phosphate dehydrogenase (phosphorylating): APA07_00380.
3. 3-Phospho-D-glyceroyl phosphate <=> 3-Phospho-D-glycerate. ATP + 3-Phospho-D-glycerate <=> ADP + 3-Phospho-D-glyceroyl phosphate (R01512, EC 2.7.2.3). Catalysed by phosphoglycerate kinase: APA07_00370.
4. 3-Phospho-D-glycerate <=> 2-Phospho-D-glycerate. 2-Phospho-D-glycerate <=> 3-Phospho-D-glycerate (R01518, EC 5.4.2.12). Catalysed by 2,3-bisphosphoglycerate-independent phosphoglycerate mutase: APA07_09840.
5. 2-Phospho-D-glycerate <=> Phosphoenolpyruvate. 2-Phospho-D-glycerate <=> Phosphoenolpyruvate + H2O (R00658, EC 4.2.1.11). Catalysed by enolase 1/2/3: APA07_10980.
6. Phosphoenolpyruvate => Pyruvate. ATP + Pyruvate <=> ADP + Phosphoenolpyruvate (R00200, EC 2.7.1.40). Catalysed by pyruvate kinase: APA07_06160.

## Pyruvate oxidation, pyruvate => acetyl-CoA (module M00307, complete in this genome)
1. Pyruvate + Thiamin diphosphate => 2-(alpha-Hydroxyethyl)thiamine diphosphate. Pyruvate + Thiamin diphosphate <=> 2-(alpha-Hydroxyethyl)thiamine diphosphate + CO2 (R00014, EC 1.2.4.1, 4.1.1.1). Catalysed by pyruvate dehydrogenase E1 component subunit alpha: APA07_12180; pyruvate dehydrogenase E1 component subunit beta: APA07_12170; pyruvate decarboxylase: APA07_23490.
2. 2-(alpha-Hydroxyethyl)thiamine diphosphate + Enzyme N6-(lipoyl)lysine <=> [Dihydrolipoyllysine-residue acetyltransferase] S-acetyldihydrolipoyllysine + Thiamin diphosphate (R03270, EC 1.2.4.1). Catalysed by pyruvate dehydrogenase E1 component subunit alpha: APA07_12180; pyruvate dehydrogenase E1 component subunit beta: APA07_12170.
3. [Dihydrolipoyllysine-residue acetyltransferase] S-acetyldihydrolipoyllysine <=> Acetyl-CoA + Enzyme N6-(dihydrolipoyl)lysine. Acetyl-CoA + Enzyme N6-(dihydrolipoyl)lysine <=> CoA + [Dihydrolipoyllysine-residue acetyltransferase] S-acetyldihydrolipoyllysine (R02569, EC 2.3.1.12). Catalysed by pyruvate dehydrogenase E2 component (dihydrolipoyllysine-residue acetyltransferase): APA07_05960, APA07_12160.
  Alternative to steps 1-3: Pyruvate => Acetyl-CoA. Pyruvate + CoA + NAD+ <=> Acetyl-CoA + CO2 + NADH + H+ (R00209, EC 1.2.1.104). Catalysed by pyruvate dehydrogenase E1 component subunit alpha: APA07_12180; pyruvate dehydrogenase E1 component subunit beta: APA07_12170; dihydrolipoyl dehydrogenase: APA07_07680, APA07_12150; pyruvate dehydrogenase E2 component (dihydrolipoyllysine-residue acetyltransferase): APA07_05960, APA07_12160. Alternatively: 2 Reduced ferredoxin + Acetyl-CoA + CO2 + 2 H+ <=> 2 Oxidized ferredoxin + Pyruvate + CoA (R01196, EC 1.2.7.1). Catalysed by pyruvate-ferredoxin/flavodoxin oxidoreductase: APA07_14730. Alternatively: Pyruvate + CoA + Oxidized flavodoxin <=> Acetyl-CoA + CO2 + Reduced flavodoxin (R10866, EC 1.2.8.1). Catalysed by pyruvate-ferredoxin/flavodoxin oxidoreductase: APA07_14730.
4. Enzyme N6-(dihydrolipoyl)lysine <=> Enzyme N6-(lipoyl)lysine. Enzyme N6-(dihydrolipoyl)lysine + NAD+ <=> Enzyme N6-(lipoyl)lysine + NADH + H+ (R07618, EC 1.8.1.4). Catalysed by dihydrolipoyl dehydrogenase: APA07_07680, APA07_12150.

## Glycolysis (Embden-Meyerhof pathway), glucose => pyruvate (module M00001, partly present)
1. alpha-D-Glucose => alpha-D-Glucose 6-phosphate. Reaction R01786 or R02189 or R09085. No gene is listed for this step.
2. alpha-D-Glucose 6-phosphate <=> D-Fructose 6-phosphate (R13199, EC 5.3.1.9). Catalysed by transaldolase / glucose-6-phosphate isomerase: APA07_23120.
3. D-Fructose 6-phosphate => D-Fructose 1,6-bisphosphate. Reaction R00756 or R05805. No gene is listed for this step.
4. D-Fructose 1,6-bisphosphate <=> Glycerone phosphate + D-Glyceraldehyde 3-phosphate (R01068, EC 4.1.2.13). Catalysed by fructose-bisphosphate aldolase, class I: APA07_02600.
5. Glycerone phosphate <=> D-Glyceraldehyde 3-phosphate. Reaction R01015 (APA07_12250), as in step 1 of module M00002.
6. D-Glyceraldehyde 3-phosphate <=> 3-Phospho-D-glyceroyl phosphate. Reaction R01061 (APA07_00380), as in step 2 of module M00002.
7. 3-Phospho-D-glyceroyl phosphate <=> 3-Phospho-D-glycerate. Reaction R01512 (APA07_00370), as in step 3 of module M00002.
8. 3-Phospho-D-glycerate <=> 2-Phospho-D-glycerate. Reaction R01518 (APA07_09840), as in step 4 of module M00002.
9. 2-Phospho-D-glycerate <=> Phosphoenolpyruvate. Reaction R00658 (APA07_10980), as in step 5 of module M00002.
10. Phosphoenolpyruvate => Pyruvate. Reaction R00200 (APA07_06160), as in step 6 of module M00002.

## Further reactions
  D-Fructose 1,6-bisphosphate => D-Fructose 6-phosphate. D-Fructose 1,6-bisphosphate + H2O <=> D-Fructose 6-phosphate + Orthophosphate (R00762, EC 3.1.3.11). Catalysed by fructose-1,6-bisphosphatase II / sedoheptulose-1,7-bisphosphatase: APA07_21350.
  alpha-D-Glucose 6-phosphate <=> beta-D-Glucose 6-phosphate (R02739, EC 5.3.1.9). Catalysed by transaldolase / glucose-6-phosphate isomerase: APA07_23120.
  alpha-D-Glucose 6-phosphate <=> beta-D-Fructose 6-phosphate (R02740, EC 5.3.1.9). Catalysed by transaldolase / glucose-6-phosphate isomerase: APA07_23120.
  Pyruvate <=> Phosphoenolpyruvate. ATP + Pyruvate + Orthophosphate <=> AMP + Phosphoenolpyruvate + Diphosphate (R00206, EC 2.7.9.1). Catalysed by pyruvate, orthophosphate dikinase: APA07_19100.
  Acetate => Acetyl-CoA. ATP + Acetate + CoA <=> AMP + Diphosphate + Acetyl-CoA (R00235, EC 6.2.1.1). Catalysed by acetyl-CoA synthetase: APA07_03620, APA07_07080.
  2-(alpha-Hydroxyethyl)thiamine diphosphate => Acetaldehyde. Acetaldehyde + Thiamin diphosphate <=> 2-(alpha-Hydroxyethyl)thiamine diphosphate (R00755, EC 4.1.1.1). Catalysed by pyruvate decarboxylase: APA07_23490.
  Acetaldehyde <=> Acetate. Acetaldehyde + NAD+ + H2O <=> Acetate + NADH + H+ (R00710, EC 1.2.1.3). Catalysed by aldehyde dehydrogenase (NAD+): APA07_20430.
  Ethanol <=> Acetaldehyde. Ethanol + NADP+ <=> Acetaldehyde + NADPH + H+ (R00746, EC 1.1.1.2). Catalysed by alcohol dehydrogenase (NADP+): APA07_15620.
  Ethanol <=> Acetaldehyde. Ethanol + NAD+ <=> Acetaldehyde + NADH + H+ (R00754, EC 1.1.1.1). Catalysed by S-(hydroxymethyl)glutathione dehydrogenase / alcohol dehydrogenase: APA07_12700; alcohol dehydrogenase, propanol-preferring: APA07_00250, APA07_08590.
  D-Glucose 1-phosphate <=> alpha-D-Glucose 6-phosphate (R00959, EC 5.4.2.2). Catalysed by phosphoglucomutase: APA07_15810.
  Ethanol <=> Acetaldehyde. Ethanol + 2 Ferricytochrome c <=> 2 Ferrocytochrome c + Acetaldehyde + 2 H+ (R05198, EC 1.1.2.8). Catalysed by alcohol dehydrogenase (cytochrome c): APA07_22100.
  Ethanol => Acetaldehyde. Ethanol + Ubiquinone <=> Acetaldehyde + Ubiquinol (R09479, EC 1.1.5.5). Catalysed by alcohol dehydrogenase (quinone), dehydrogenase subunit: APA07_00870; alcohol dehydrogenase (quinone), cytochrome c subunit: APA07_00860.

## Compounds on the reference map, across all species
Pyruvate; Acetyl-CoA; D-Glucose; Acetate; Oxaloacetate; Thiamin diphosphate; Phosphoenolpyruvate; Acetaldehyde; D-Fructose 6-phosphate; D-Glucose 1-phosphate; Glycerone phosphate; D-Glyceraldehyde 3-phosphate; (S)-Lactate; 3-Phospho-D-glycerate; beta-D-Glucose; 3-Phospho-D-glyceroyl phosphate; alpha-D-Glucose; D-Fructose 1,6-bisphosphate; Ethanol; 2-Phospho-D-glycerate; alpha-D-Glucose 6-phosphate; 2,3-Bisphospho-D-glycerate; beta-D-Glucose 6-phosphate; Salicin; 2-(alpha-Hydroxyethyl)thiamine diphosphate; Arbutin; Arbutin 6-phosphate; Salicin 6-phosphate; Enzyme N6-(lipoyl)lysine; Enzyme N6-(dihydrolipoyl)lysine; [Dihydrolipoyllysine-residue acetyltransferase] S-acetyldihydrolipoyllysine

## Modules complete in this genome
  Glycolysis, core module involving three-carbon compounds (M00002)
  Pyruvate oxidation, pyruvate => acetyl-CoA (M00307)

## Related pathways
  Citrate cycle (TCA cycle); Pentose phosphate pathway; Starch and sucrose metabolism; Pyruvate metabolism; Propanoate metabolism; Carbon fixation by Calvin cycle
